Carbohydrate metabolism > starch metabolism > degradation > phosphorylation > glucan, water dikinase (GWD)
Fragaria vesca, MapMan bin assignment (PLAZA 5.0)

Identifier: 3.2.3.1.1
Parent bin: Carbohydrate metabolism > starch metabolism > degradation > phosphorylation

Genes assigned to this bin (2):
- FvH4_4g25800
- FvH4_5g34193
